A KEGG organism pathway
Organism: Chaetura pelagica (chimney swift) (Eukaryotes > Animals > Birds > other Neoaves)
Genes are placed on KEGG's reference pathway by orthology. The organism may not use every step.

Reaction sequence 1
1. D-Glucose 1-phosphate => UDP-glucose. UTP + D-Glucose 1-phosphate <=> Diphosphate + UDP-glucose (R00289, EC 2.7.7.9). Catalysed by UTP--glucose-1-phosphate uridylyltransferase: UGP2 (104385041).
2. UDP-glucose => UDP-glucuronate. UDP-glucose + H2O + 2 NAD+ <=> UDP-glucuronate + 2 NADH + 2 H+ (R00286, EC 1.1.1.22). Catalysed by UDPglucose 6-dehydrogenase: UGDH (104396284).
3. UDP-glucuronate <=> beta-D-Glucuronoside. UDP-glucuronate + ROH <=> UDP + beta-D-Glucuronoside (R01383, EC 2.4.1.17). Catalysed by glucuronosyltransferase: 104396085, 104396100, 104396106, 104396140, 104398804.
4. beta-D-Glucuronoside => D-Glucuronate. H2O + beta-D-Glucuronoside <=> D-Glucuronate + Alcohol (R01478, EC 3.2.1.31). Catalysed by beta-glucuronidase: GUSB (104384911); klotho: KL (104389389).
5. D-Glucuronate <=> L-Gulonate. L-Gulonate + NADP+ <=> D-Glucuronate + NADPH + H+ (R01481, EC 1.1.1.2). Catalysed by alcohol dehydrogenase (NADP+): AKR1A1 (104396694).
6. L-Gulonate <=> L-Gulono-1,4-lactone. L-Gulono-1,4-lactone + H2O <=> L-Gulonate (R02933, EC 3.1.1.17). Catalysed by gluconolactonase: 104391833, 104391834.
7. L-Gulono-1,4-lactone => Ascorbate. L-Gulono-1,4-lactone + Oxygen <=> L-xylo-Hexulonolactone + Hydrogen peroxide (R03184, EC 1.1.3.8). Catalysed by L-gulonolactone oxidase: 104392784. Then: Ascorbate <=> L-xylo-Hexulonolactone (R00647). Non-enzymatic. Alternatively: L-Gulono-1,4-lactone + Oxygen <=> Ascorbate + Hydrogen peroxide (R10053, EC 1.1.3.8). Catalysed by L-gulonolactone oxidase: 104392784.

Further reactions
- UDP-glucuronate => D-Glucuronate. UDP-glucuronate + H2O <=> UDP + D-Glucuronate (R08615, EC 2.4.1.17). Catalysed by glucuronosyltransferase: 104396085, 104396100, 104396106, 104396140, 104398804.
- D-Glucuronolactone <=> D-Glucarate. D-Glucuronolactone + NAD+ + 2 H2O <=> D-Glucarate + NADH + H+ (R02957, EC 1.2.1.3). Catalysed by aldehyde dehydrogenase (NAD+): 104398916, 104398975, ALDH2 (104389435); aldehyde dehydrogenase family 9 member A1: ALDH9A1 (104392904); aldehyde dehydrogenase family 7 member A1: ALDH7A1 (104391245).
- 2,5-Dioxopentanoate <=> 2-Oxoglutarate. 2,5-Dioxopentanoate + NADP+ + H2O <=> 2-Oxoglutarate + NADPH + H+ (R00264, EC 1.2.1.3). Catalysed by aldehyde dehydrogenase (NAD+): 104398916, 104398975, ALDH2.

This pathway is Ascorbate and aldarate metabolism - Chaetura pelagica (chimney swift).
KEGG pathway cpea00053
Class: Metabolism > Carbohydrate metabolism

Modules complete in this genome
- Ascorbate biosynthesis, animals, glucose-1P => ascorbate (M00129)
